Pathway: Phenylalanine, tyrosine and tryptophan biosynthesis - Fervidibacillus albus
KEGG pathway faf00400
Organism: Fervidibacillus albus (Prokaryotes > Bacteria > Bacilli > Fervidibacillus)
Projected from a reference pathway through KEGG orthologs, so not all of it need apply to this organism.
Only part of this genome's gene assignments is listed here.
Class: Metabolism > Amino acid metabolism

## Shikimate pathway, phosphoenolpyruvate + erythrose-4P => chorismate (module M00022, complete in this genome)
1. Phosphoenolpyruvate + D-Erythrose 4-phosphate => 2-Dehydro-3-deoxy-D-arabino-heptonate 7-phosphate. Phosphoenolpyruvate + D-Erythrose 4-phosphate + H2O <=> 2-Dehydro-3-deoxy-D-arabino-heptonate 7-phosphate + Orthophosphate (R01826, EC 2.5.1.54). Catalysed by 3-deoxy-7-phosphoheptulonate synthase / chorismate mutase: OE104_01795.
2. 2-Dehydro-3-deoxy-D-arabino-heptonate 7-phosphate => 3-Dehydroquinate. 2-Dehydro-3-deoxy-D-arabino-heptonate 7-phosphate <=> 3-Dehydroquinate + Orthophosphate (R03083, EC 4.2.3.4). Catalysed by 3-dehydroquinate synthase: aroB (OE104_04375).
3. 3-Dehydroquinate <=> 3-Dehydroshikimate. 3-Dehydroquinate <=> 3-Dehydroshikimate + H2O (R03084, EC 4.2.1.10). Catalysed by 3-dehydroquinate dehydratase I: aroD (OE104_09285).
4. 3-Dehydroshikimate <=> Shikimate. Shikimate + NADP+ <=> 3-Dehydroshikimate + NADPH + H+ (R02413, EC 1.1.1.25). Catalysed by shikimate dehydrogenase: aroE (OE104_03170).
5. Shikimate => Shikimate 3-phosphate. Reaction R02412.
6. Shikimate 3-phosphate <=> 5-O-(1-Carboxyvinyl)-3-phosphoshikimate. Phosphoenolpyruvate + Shikimate 3-phosphate <=> Orthophosphate + 5-O-(1-Carboxyvinyl)-3-phosphoshikimate (R03460, EC 2.5.1.19). Catalysed by 3-phosphoshikimate 1-carboxyvinyltransferase: aroA (OE104_04380).
7. 5-O-(1-Carboxyvinyl)-3-phosphoshikimate => Chorismate. 5-O-(1-Carboxyvinyl)-3-phosphoshikimate <=> Chorismate + Orthophosphate (R01714, EC 4.2.3.5). Catalysed by chorismate synthase: aroC (OE104_04370).

## Further reactions
Chorismate <=> Prephenate (R01715, EC 5.4.99.5). Catalysed by 3-deoxy-7-phosphoheptulonate synthase / chorismate mutase: OE104_01795.
Phenylpyruvate <=> L-Phenylalanine. L-Phenylalanine + 2-Oxoglutarate <=> Phenylpyruvate + L-Glutamate (R00694, EC 2.6.1.1, 2.6.1.9). Catalysed by aspartate aminotransferase: OE104_04495; histidinol-phosphate aminotransferase: hisC (OE104_06595).
3-(4-Hydroxyphenyl)pyruvate <=> L-Tyrosine. L-Tyrosine + 2-Oxoglutarate <=> 3-(4-Hydroxyphenyl)pyruvate + L-Glutamate (R00734, EC 2.6.1.1, 2.6.1.9). Catalysed by aspartate aminotransferase: OE104_04495; histidinol-phosphate aminotransferase: hisC.

## Modules complete in this genome
Shikimate pathway, phosphoenolpyruvate + erythrose-4P => chorismate (M00022)
